Ribosome 50S subunit in Methylococcus capsulatus Bath

Genome GCF_000008325.1 (Gammaproteobacteria); 33 of 33 orthologous groups present.

- RplA, Ribosomal protein L1 (COG0081): MCA_RS05230 (WP_010960363.1, 231 aa)
- RplB, Ribosomal protein L2 (COG0090): MCA_RS11600 (WP_010961597.1, 275 aa)
- RplC, Ribosomal protein L3 (COG0087): MCA_RS11615 (WP_010961600.1, 211 aa)
- RplD, Ribosomal protein L4 (COG0088): MCA_RS11610 (WP_010961599.1, 205 aa)
- RplE, Ribosomal protein L5 (COG0094): MCA_RS11555 (WP_010961588.1, 179 aa)
- RplF, Ribosomal protein L6P/L9E (COG0097): MCA_RS11540 (WP_010961585.1, 177 aa)
- RplI, Ribosomal protein L9 (COG0359): MCA_RS09955 (WP_010961280.1, 148 aa)
- RplJ, Ribosomal protein L10 (COG0244): MCA_RS05235 (WP_010960364.1, 175 aa)
- RplK, Ribosomal protein L11 (COG0080): MCA_RS05225 (WP_010960362.1, 143 aa)
- RplL, Ribosomal protein L7/L12 (COG0222): MCA_RS05240 (WP_010960365.1, 125 aa)
- RplM, Ribosomal protein L13 (COG0102): MCA_RS04440 (WP_010960215.1, 142 aa)
- RplN, Ribosomal protein L14 (COG0093): MCA_RS11565 (WP_010961590.1, 122 aa)
- RplO, Ribosomal protein L15 (COG0200): MCA_RS11525 (WP_010961581.1, 144 aa)
- RplP, Ribosomal protein L16/L10AE (COG0197): MCA_RS11580 (WP_010961593.1, 137 aa)
- RplQ, Ribosomal protein L17 (COG0203): MCA_RS11495 (WP_010961574.1, 119 aa)
- RplR, Ribosomal protein L18 (COG0256): MCA_RS11535 (WP_010961584.1, 117 aa)
- RplS, Ribosomal protein L19 (COG0335): MCA_RS01960 (WP_010959755.1, 114 aa)
- RplT, Ribosomal protein L20 (COG0292): MCA_RS03435 (WP_010960034.1, 115 aa)
- RplU, Ribosomal protein L21 (COG0261): MCA_RS10990 (WP_010961476.1, 103 aa)
- RplV, Ribosomal protein L22 (COG0091): MCA_RS11590 (WP_010961595.1, 110 aa)
- RplW, Ribosomal protein L23 (COG0089): MCA_RS11605 (WP_010961598.1, 97 aa)
- RplX, Ribosomal protein L24 (COG0198): MCA_RS11560 (WP_010961589.1, 105 aa)
- RplY, Ribosomal protein L25 (general stress protein Ctc) (COG1825): MCA_RS05180 (WP_010960357.1, 202 aa)
- RpmA, Ribosomal protein L27 (COG0211): MCA_RS10995 (WP_010961477.1, 85 aa)
- RpmB, Ribosomal protein L28 (COG0227): MCA_RS11460 (WP_010961567.1, 78 aa)
- RpmC, Ribosomal protein L29 (COG0255): MCA_RS11575 (WP_017365437.1, 64 aa)
- RpmD, Ribosomal protein L30/L7E (COG1841): MCA_RS15770 (WP_010961582.1, 61 aa)
- RpmE, Ribosomal protein L31 (COG0254): MCA_RS01585 (WP_010959683.1, 67 aa)
- RpmF, Ribosomal protein L32 (COG0333): MCA_RS09810 (WP_010961250.1, 64 aa)
- RpmG, Ribosomal protein L33 (COG0267): MCA_RS11465 (WP_010961568.1, 51 aa)
- RpmH, Ribosomal protein L34 (COG0230): MCA_RS14880 (WP_010962222.1, 44 aa)
- RpmI, Ribosomal protein L35 (COG0291): MCA_RS03430 (WP_010960033.1, 65 aa)
- RpmJ, Ribosomal protein L36 (COG0257): MCA_RS15765 (WP_010961579.1, 37 aa)
